Momilactone biosynthesis

Organism: Coffea canephora
Source: Plant Reactome R-CCN-1119308; GO: diterpene phytoalexin biosynthetic process (GO:0051502)

Inferred computationally, by protein orthology, from the curated rice pathway; names of forms and residue numbers follow that pathway's proteins.

Part of: Secondary metabolism

Steps (the source gives no order):

Step 1. geranylgeranyl diphosphate->syn-copalyl diphosphate
Reaction: geranylgeranyl diphosphate => syn-copalyl diphosphate
Compartment: plastid stroma
Catalyst: Homologues of ent-kaurene synthase (LOC_OS04G09900.1)
Where:
  geranylgeranyl diphosphate = 2-trans,6-trans,10-trans-geranylgeranyl diphosphate
  syn-copalyl diphosphate = 5alpha,9beta,10alpha-labda-8(20),13-dien-15-yl diphosphate
  Homologues of ent-kaurene synthase (LOC_OS04G09900.1) = any of GSCOC_T00006079001, GSCOC_T00016062001, GSCOC_T00025376001, GSCOC_T00025385001

Step 2. 3beta-Hydroxy-9beta-pimara-7,15-diene-19,6beta-olide->momilactone A
Reaction: 3beta-Hydroxy-9beta-pimara-7,15-diene-19,6beta-olide => momilactone A
Compartment: plastid stroma
Catalyst: Homologues of sex determination protein tasselseed-2 (LOC_OS04G10010.1)
Where:
  Homologues of sex determination protein tasselseed-2 (LOC_OS04G10010.1) = any of GSCOC_T00012612001, GSCOC_T00012068001

Genes (6): GSCOC_T00006079001, GSCOC_T00012068001, GSCOC_T00012612001, GSCOC_T00016062001, GSCOC_T00025376001, GSCOC_T00025385001